Organism: Paenibacillus riograndensis. Proteins placed by automatic annotation (unreviewed entries).

Sub-pathway: protein N(6)-(lipoyl)lysine from lipoate
Step 1 of 2: lipoate--protein ligase (EC 6.3.1.20). Genes: AMQ84_22500 (A0A132TPK3)
  L-lysyl-[lipoyl-carrier protein] + (R)-lipoate + ATP = N(6)-[(R)-lipoyl]-L-lysyl-[lipoyl-carrier protein] + AMP + diphosphate + H(+) [RHEA:49288]

Pathway: protein lipoylation via exogenous pathway (protein modification) in Paenibacillus riograndensis.
